Fatty acid beta-oxidation in Lutibacter agarilyticus

Class: Lipid metabolism. Proteins placed by automatic annotation (unreviewed entries).

Member: 3-hydroxyacyl-CoA dehydrogenase (EC 1.1.1.35). Genes: SAMN06265371_104252 (A0A238X0E4)
  a (3S)-3-hydroxyacyl-CoA + NAD(+) = a 3-oxoacyl-CoA + NADH + H(+) [RHEA:22432]
